Organism: Gracilibacillus orientalis. Proteins placed by automatic annotation (unreviewed entries).

Sub-pathway: glutaryl-CoA from L-lysine
Step 6 of 6: dihydrolipoyllysine-residue succinyltransferase (EC 2.3.1.61). Genes: SAMN04487943_101457 (A0A1I4HII4)
  N(6)-[(R)-dihydrolipoyl]-L-lysyl-[protein] + succinyl-CoA = N(6)-[(R)-S(8)-succinyldihydrolipoyl]-L-lysyl-[protein] + CoA [RHEA:15213]

Pathway: L-lysine degradation via saccharopine pathway (amino-acid degradation) in Gracilibacillus orientalis.
